Organism: Secale cereale
Source: MapMan bin assignment (PLAZA 5.0)

Genes assigned to this bin (1):
- GWHGASIY015713

MapMan bin: DNA damage response > nonhomologous end-joining (NHEJ) repair > DNA ligase (LIG6)
Identifier: 14.4.5
Parent bin: DNA damage response > nonhomologous end-joining (NHEJ) repair
